Vesicle trafficking > post-Golgi trafficking > clathrin coated vesicle (CCV) machinery > CCV accessory factor activities
Helianthus annuus, MapMan bin assignment (PLAZA 5.0)

Identifier: 22.3.1.8
Parent bin: Vesicle trafficking > post-Golgi trafficking > clathrin coated vesicle (CCV) machinery
Child terms with annotated genes: Vesicle trafficking > post-Golgi trafficking > clathrin coated vesicle (CCV) machinery > CCV accessory factor activities > adaptor protein (ECA1/2) (4); Vesicle trafficking > post-Golgi trafficking > clathrin coated vesicle (CCV) machinery > CCV accessory factor activities > regulatory protein (MTV1) (3); Vesicle trafficking > post-Golgi trafficking > clathrin coated vesicle (CCV) machinery > CCV accessory factor activities > clathrin uncoating protein (AUL) (11); Vesicle trafficking > post-Golgi trafficking > clathrin coated vesicle (CCV) machinery > CCV accessory factor activities > clathrin assembly protein (PICALM9) (3)

Vesicle trafficking > post-Golgi trafficking > clathrin coated vesicle (CCV) machinery > CCV accessory factor activities > adaptor protein (ECA1/2) (4):
- HanXRQChr12g0363591
- HanXRQChr16g0529821
- HanXRQChr10g0294831
- HanXRQChr09g0245481

Vesicle trafficking > post-Golgi trafficking > clathrin coated vesicle (CCV) machinery > CCV accessory factor activities > regulatory protein (MTV1) (3):
HanXRQChr01g0017801, HanXRQChr10g0310971, HanXRQChr14g0434431

Vesicle trafficking > post-Golgi trafficking > clathrin coated vesicle (CCV) machinery > CCV accessory factor activities > clathrin uncoating protein (AUL) (11):
- HanXRQChr08g0226251
- HanXRQChr05g0151771
- HanXRQChr09g0268991
- HanXRQChr16g0530651
- HanXRQChr16g0508581
- HanXRQChr16g0501511
- HanXRQChr09g0268551
- HanXRQChr16g0508381
- HanXRQChr06g0182461
- HanXRQChr01g0013781
- HanXRQChr04g0116591

Vesicle trafficking > post-Golgi trafficking > clathrin coated vesicle (CCV) machinery > CCV accessory factor activities > clathrin assembly protein (PICALM9) (3):
HanXRQChr08g0224291, HanXRQChr12g0366061, HanXRQChr17g0566291
